A KEGG organism pathway
Organism: Tetranychus urticae (two-spotted spider mite) (Eukaryotes > Animals > other Arthropods > Chelicerates)
Genes are placed on KEGG's reference pathway by orthology. The organism may not use every step.

[Genes]
* 112539463: U4 spliceosomal RNA [K14278]
* 112538845: U6 spliceosomal RNA [K14280]
* Prp5 (107369978): probable ATP-dependent RNA helicase DDX46 [K12811; EC 5.6.2.7]
* Hel25E (107366055): spliceosome RNA helicase DDX39B [K12812; EC 5.6.2.7]
* l(2)37Cb (107359221): pre-mRNA-splicing factor ATP-dependent RNA helicase DHX16-like [K12813; EC 5.6.2.6]
* Prp16 (107366783): pre-mRNA-splicing factor ATP-dependent RNA helicase PRP16-like isoform X2 [K12815; EC 5.6.2.6]
* 107364429: pre-mRNA-processing factor 17 [K12816]
* Prp18 (107360875): pre-mRNA-splicing factor 18 [K12817]
* pea (107367051): ATP-dependent RNA helicase DHX8-like [K12818; EC 5.6.2.6]
* 107368418: pre-mRNA-splicing factor SLU7-like [K12819]
* Dhx15 (107363732): putative pre-mRNA-splicing factor ATP-dependent RNA helicase PRP1 [K12820; EC 5.6.2.6]
* 107365220: small nuclear ribonucleoprotein Sm D1 [K11087]
* 107365085: small nuclear ribonucleoprotein Sm D1-like [K11087]
* 107368881: small nuclear ribonucleoprotein Sm D3-like [K11088]
* 107368936: small nuclear ribonucleoprotein Sm D3 [K11088]
* 107360048: small nuclear ribonucleoprotein F [K11098]
* 107368768: small nuclear ribonucleoprotein F [K11098]
* snRNP-U1-70K (107366787): U1 small nuclear ribonucleoprotein 70 kDa [K11093]
* snRNP-U1-C (107360494): U1 small nuclear ribonucleoprotein C-like [K11095]
* Prp40 (107359121): pre-mRNA-processing factor 40 homolog A isoform X1 [K12821]
* 107360551: RNA-binding protein 25 [K12822]
* 107359189: probable ATP-dependent RNA helicase DDX5 [K12823; EC 5.6.2.7]
* 107359198: ATP-dependent RNA helicase dbp2 [K12823; EC 5.6.2.7]
* 107362673: transcription elongation regulator 1 [K12824]
* caz (107369454): RNA-binding protein cabeza [K13098]
* U2A (107366875): U2 small nuclear ribonucleoprotein A' [K11092]
* snf (107363450): LOW QUALITY PROTEIN: U1 small nuclear ribonucleoprotein A-like [K11094]
* Sf3a1 (107372296): splicing factor 3A subunit 1 [K12825]
* Sf3a2 (107368759): splicing factor 3A subunit 2 [K12826]
* noi (107367768): splicing factor 3A subunit 3 [K12827]
* Sf3b1 (107368253): splicing factor 3B subunit 1 [K12828]
* 107360842: splicing factor 3B subunit 2-like [K12829]
* 107366845: splicing factor 3B subunit 2-like [K12829]
* Sf3b3 (107372157): splicing factor 3B subunit 3 [K12830]
* 107367248: splicing factor 3B subunit 4 [K12831]
* 107370170: splicing factor 3B subunit 6 [K12833]
* Phf5a (107363180): PHD finger-like domain-containing protein 5A [K12834]
* 107360024: ATP-dependent RNA helicase DDX42 [K12835; EC 5.6.2.7]
* U2af38 (107367829): splicing factor U2AF 35 kDa subunit [K12836]
* U2af50 (107371054): splicing factor U2AF 50 kDa subunit [K12837]
* hfp (107364218): poly(U)-binding-splicing factor half pint [K12838]
* 107363111: survival of motor neuron-related-splicing factor 30 [K12839]
* Spf45 (107360219): splicing factor 45-like [K12840]
* 107366158: U2 snRNP-associated SURP motif-containing protein [K12842]
* 107365189: U6 snRNA-associated Sm-like protein LSm3 [K12622]
* 107372268: U6 snRNA-associated Sm-like protein LSm5 [K12624]
* 107372269: U6 snRNA-associated Sm-like protein LSm5 [K12624]
* 107365123: U6 snRNA-associated Sm-like protein LSm7 [K12626]
* 107364894: U6 snRNA-associated Sm-like protein LSm7 [K12626]
* 107367955: U6 snRNA-associated Sm-like protein LSm8 [K12627]
* Prp3 (107367256): U4/U6 small nuclear ribonucleoprotein Prp3 [K12843]
* 107367257: U4/U6 small nuclear ribonucleoprotein Prp3-like isoform X1 [K12843]
* U4-U6-60K (107366457): U4/U6 small nuclear ribonucleoprotein Prp4 [K12662]
* 107364650: peptidyl-prolyl cis-trans isomerase H [K09567; EC 5.2.1.8]
* 107365559: U4/U6 small nuclear ribonucleoprotein Prp31 [K12844]
* 107368532: NHP2-like protein 1 [K12845]
* 107368451: NHP2-like protein 1 [K12845]
* 107363077: U4/U6.U5 small nuclear ribonucleoprotein 27 kDa protein [K12846]
* Usp39 (107363580): U4/U6.U5 tri-snRNP-associated protein 2 [K12847]
* 107366456: U4/U6.U5 tri-snRNP-associated protein 1 [K11984]
* Prp38 (107359676): pre-mRNA-splicing factor 38 [K12849]
* 107368424: pre-mRNA-splicing factor 38B isoform X1 [K12850]
* 107360536: 116 kDa U5 small nuclear ribonucleoprotein component-like [K12852]
* Prp6 (107371227): LOW QUALITY PROTEIN: pre-mRNA-processing factor 6-like [K12855]
* Prp8 (107363117): pre-mRNA-processing-splicing factor 8 [K12856]
* 107361742: U5 small nuclear ribonucleoprotein 40 kDa protein [K12857]
* 107360317: probable ATP-dependent RNA helicase DDX23 [K12858; EC 5.6.2.7]
* 107359638: thioredoxin-like protein 4A [K12859]
* 107372101: thioredoxin-like protein 4A [K12859]
* Prp19 (107359507): pre-mRNA-processing factor 19 [K10599; EC 2.3.2.27]
* Cdc5 (107366543): cell division cycle 5-like protein [K12860]
* BCAS2 (107366472): pre-mRNA-splicing factor SPF27 [K12861]
* Tango4 (107368856): pleiotropic regulator 1 [K12862]
* c12.1 (107370098): spliceosome-associated protein CWC15 homolog [K12863]
* 107361611: beta-catenin-like protein 1 [K12864]
* 107363888: heat shock cognate 71 kDa protein [K03283]
* 107363891: heat shock cognate 71 kDa protein [K03283]
* 107365498: heat shock cognate 71 kDa protein [K03283]
* PQBP1 (107368927): polyglutamine-binding protein 1 [K12865]
* 107369681: WW domain-binding protein 11 [K12866]
* Bx42 (107371303): puff-specific protein Bx42 [K06063]
* 107367925: pre-mRNA-splicing factor SYF1-like [K12867]
* fand (107367866): pre-mRNA-splicing factor SYF1 [K12867]
* 107366516: pre-mRNA-splicing factor syf2 [K12868]
* 107369947: pre-mRNA-splicing factor ISY1 homolog [K12870]
* Cypl (107371464): peptidyl-prolyl cis-trans isomerase ppi1 [K12733; EC 5.2.1.8]
* cyp33 (107366479): peptidyl-prolyl cis-trans isomerase E [K09564; EC 5.2.1.8]
* 107370781: coiled-coil domain-containing protein 12 [K12871]
* 107369485: pre-mRNA-splicing factor RBM22 [K12872]
* l(1)10Bb (107359570): protein BUD31 homolog [K12873]
* 107369451: RNA helicase aquarius-like [K12874]
* 107359282: eukaryotic initiation factor 4A-III [K13025; EC 5.6.2.7]
* 107359286: eukaryotic initiation factor 4A-III [K13025; EC 5.6.2.7]
* tsu (107361369): RNA-binding protein 8A [K12876]
* mago (107369790): protein mago nashi homolog [K12877]
* Hpr1 (107363259): THO complex subunit 1 [K12878]
* tho2 (107368954): THO complex subunit 2 [K12879]
* tex (107368797): THO complex subunit 3 [K12880]
* Ref1 (107368068): THO complex subunit 4 [K12881]
* Cbp80 (107368244): nuclear cap-binding protein subunit 1 isoform X1 [K12882]
* Cbp20 (107368848): nuclear cap-binding protein subunit 2 [K12883]
* 107369071: heterogeneous nuclear ribonucleoprotein 87F [K12741]
* 107371468: heterogeneous nuclear ribonucleoprotein A1 isoform X1 [K12741]
* 107360360: heterogeneous nuclear ribonucleoprotein K [K12886]
* SF2 (107361255): serine/arginine-rich splicing factor 1B [K12890]
* 107360475: serine/arginine-rich splicing factor 2 [K12891]
* B52 (107360570): serine/arginine-rich splicing factor 5 isoform X1 [K12893]
* 107371058: serine/arginine-rich splicing factor 3 isoform X1 [K12896]
* 107361747: serine/arginine-rich splicing factor 10-like isoform X2 [K12900]

Name of this pathway: Spliceosome - Tetranychus urticae (two-spotted spider mite)
KEGG pathway tut03040
Class: Genetic Information Processing > Transcription
